Organism: Zostera marina
Source: MapMan bin assignment (PLAZA 5.0)

Genes assigned to this bin (1):
- Zosma04g21390

MapMan bin: Photosynthesis > photophosphorylation > chlororespiration > NADH dehydrogenase-like (NDH) complex > assembly and maintenance > assembly factor (CRR41)
Identifier: 1.1.8.1.6.8
Parent bin: Photosynthesis > photophosphorylation > chlororespiration > NADH dehydrogenase-like (NDH) complex > assembly and maintenance
